AGORA2 Bacillus cereus Rock3 28: Pentose phosphate pathway
Organism: Bacillus cereus Rock3 28
22 reactions and 25 genes.

1. Deoxyribokinase (DRBK), EC 2.7.1.15
   ATP + 2-deoxy-D-ribose → 2-deoxy-D-ribose 5-phosphate(2-) + ADP + H+  (cytosol)
   Genes: Bacillus_cereus_Rock3_28__.RAST.CDS.627

2. 2-Deoxy-D-ribose-5-phosphate acetaldehyde-lyase (DRPAr), EC 4.1.2.4
   2-deoxy-D-ribose 5-phosphate(2-) ⇌ Acetaldehyde + Glyceraldehyde 3-phosphate  (cytosol)
   Genes: Bacillus_cereus_Rock3_28__.RAST.CDS.1739

3. Transaldolase (TALA), EC 2.2.1.2
   Glyceraldehyde 3-phosphate + Sedoheptulose 7-phosphate ⇌ D-Erythrose 4-phosphate + D-Fructose 6-phosphate  (cytosol)
   Genes: Bacillus_cereus_Rock3_28__.RAST.CDS.632 or Bacillus_cereus_Rock3_28__.RAST.CDS.3206

4. Sedoheptulose 1,7-bisphosphate D-glyceraldehyde-3-phosphate-lyase (FBA3), EC 4.1.2.13
   Sedoheptulose 1,7-bisphosphate ⇌ Dihydroxyacetone phosphate + D-Erythrose 4-phosphate  (cytosol)
   Genes: Bacillus_cereus_Rock3_28__.RAST.CDS.5225

5. Transketolase (TKT2), EC 2.2.1.1
   D-Erythrose 4-phosphate + D-xylulose 5-phosphate(2-) ⇌ D-Fructose 6-phosphate + Glyceraldehyde 3-phosphate  (cytosol)
   Genes: Bacillus_cereus_Rock3_28__.RAST.CDS.3456 or Bacillus_cereus_Rock3_28__.RAST.CDS.3204

6. Transketolase (TKT1), EC 2.2.1.1
   alpha-D-Ribose 5-phosphate + D-xylulose 5-phosphate(2-) ⇌ Glyceraldehyde 3-phosphate + Sedoheptulose 7-phosphate  (cytosol)
   Genes: Bacillus_cereus_Rock3_28__.RAST.CDS.3456 or Bacillus_cereus_Rock3_28__.RAST.CDS.3204

7. ATPSedoheptulose 7-phosphate 1-phosphotransferase (PFK_3), EC 2.7.1.11
   ATP + Sedoheptulose 7-phosphate → ADP + H+ + Sedoheptulose 1,7-bisphosphate  (cytosol)
   Genes: Bacillus_cereus_Rock3_28__.RAST.CDS.4554

8. 2-Deoxy-D-Ribose 1-Phosphate 1, 5-Phosphomutase Ec:5.4.2.7 (r0570)
   2-Deoxy-D-ribose 1-phosphate ⇌ 2-deoxy-D-ribose 5-phosphate(2-)  (cytosol)
   Genes: Bacillus_cereus_Rock3_28__.RAST.CDS.3942

9. beta-D-Glucose-6-phosphateNADP+ 1-oxoreductase (G6PBDH), EC 1.1.1.49
   beta-D-glucose 6-phosphate + NADP+ ⇌ 6-phospho-D-glucono-1,5-lactone + H+ + NADPH  (cytosol)
   Genes: Bacillus_cereus_Rock3_28__.RAST.CDS.3203 or Bacillus_cereus_Rock3_28__.RAST.CDS.3202

10. 6-Phosphogluconolactonase (PGL), EC 3.1.1.31
   6-phospho-D-glucono-1,5-lactone + H2O → 6-Phospho-D-gluconate + H+  (cytosol)
   Genes: Bacillus_cereus_Rock3_28__.RAST.CDS.3210

11. Phosphogluconate Dehydrogenase (GND), EC 1.1.1.351, 1.1.1.44
   6-Phospho-D-gluconate + NADP+ → CO2 + NADPH + D-ribulose 5-phosphate(2-)  (cytosol)
   Genes: Bacillus_cereus_Rock3_28__.RAST.CDS.164 or Bacillus_cereus_Rock3_28__.RAST.CDS.2106 or Bacillus_cereus_Rock3_28__.RAST.CDS.3205

12. Ribulose 5-Phosphate 3-Epimerase (RPE), EC 5.1.3.1
   D-ribulose 5-phosphate(2-) ⇌ D-xylulose 5-phosphate(2-)  (cytosol)
   Genes: Bacillus_cereus_Rock3_28__.RAST.CDS.3575

13. Ribose-5-Phosphate Isomerase (RPI), EC 5.3.1.6
   alpha-D-Ribose 5-phosphate ⇌ D-ribulose 5-phosphate(2-)  (cytosol)
   Genes: Bacillus_cereus_Rock3_28__.RAST.CDS.2782 or Bacillus_cereus_Rock3_28__.RAST.CDS.5206

14. phosphogluconate dehydrogenase, NAD-dependent (GND2)
   6-Phospho-D-gluconate + NAD+ → CO2 + NADH + D-ribulose 5-phosphate(2-)  (cytosol)
   Genes: Bacillus_cereus_Rock3_28__.RAST.CDS.2106 or Bacillus_cereus_Rock3_28__.RAST.CDS.3205 or Bacillus_cereus_Rock3_28__.RAST.CDS.164

15. glucose 6-phosphate dehydrogenase (G6PDH2)
   D-Glucose 6-phosphate + NADP+ → 6-phospho-D-glucono-1,5-lactone + H+ + NADPH  (cytosol)
   Genes: Bacillus_cereus_Rock3_28__.RAST.CDS.3202 or Bacillus_cereus_Rock3_28__.RAST.CDS.3203

16. beta-D-Glucose:NAD+ 1-oxoreductase (GNOX), EC 1.1.1.47
   beta D-glucose + NAD+ ⇌ Gluconolactone + H+ + NADH  (cytosol)
   Genes: Bacillus_cereus_Rock3_28__.RAST.CDS.4648 or Bacillus_cereus_Rock3_28__.RAST.CDS.3856

17. D-Glucono-1,5-lactone lactonohydrolase (G15LACH), EC 3.1.1.17
   Gluconolactone + H2O ⇌ D-gluconate + H+  (cytosol)
   Genes: Bacillus_cereus_Rock3_28__.RAST.CDS.2445

18. gluconokinase (GNK), EC 2.7.1.12
   ATP + D-gluconate → 6-Phospho-D-gluconate + ADP + H+  (cytosol)
   Genes: Bacillus_cereus_Rock3_28__.RAST.CDS.3209 or Bacillus_cereus_Rock3_28__.RAST.CDS.2108 or Bacillus_cereus_Rock3_28__.RAST.CDS.166

19. beta-D-Glucose:NADP+ 1-oxoreductase (GNOXy), EC 1.1.1.47
   beta D-glucose + NADP+ ⇌ Gluconolactone + H+ + NADPH  (cytosol)
   Genes: Bacillus_cereus_Rock3_28__.RAST.CDS.3856 or Bacillus_cereus_Rock3_28__.RAST.CDS.4648

20. Phosphopentomutase (PPM), EC 5.4.2.-, 5.4.2.2, 5.4.2.7
   alpha-D-Ribose 1-phosphate ⇌ alpha-D-Ribose 5-phosphate  (cytosol)
   Genes: Bacillus_cereus_Rock3_28__.RAST.CDS.3942

21. Phosphoribosylpyrophosphate Synthetase (PRPPS), EC 2.7.6.1
   ATP + alpha-D-Ribose 5-phosphate ⇌ AMP + H+ + 5-Phospho-alpha-D-ribose 1-diphosphate  (cytosol)
   Genes: Bacillus_cereus_Rock3_28__.RAST.CDS.56

22. Ribokinase (RBK), EC 2.7.1.15
   ATP + D-ribose → ADP + H+ + alpha-D-Ribose 5-phosphate  (cytosol)
   Genes: Bacillus_cereus_Rock3_28__.RAST.CDS.627

Genes: Bacillus_cereus_Rock3_28__.RAST.CDS.627, Bacillus_cereus_Rock3_28__.RAST.CDS.1739, Bacillus_cereus_Rock3_28__.RAST.CDS.5225, Bacillus_cereus_Rock3_28__.RAST.CDS.2445, Bacillus_cereus_Rock3_28__.RAST.CDS.3203, Bacillus_cereus_Rock3_28__.RAST.CDS.3202, Bacillus_cereus_Rock3_28__.RAST.CDS.164, Bacillus_cereus_Rock3_28__.RAST.CDS.2106, Bacillus_cereus_Rock3_28__.RAST.CDS.3205, Bacillus_cereus_Rock3_28__.RAST.CDS.3209, Bacillus_cereus_Rock3_28__.RAST.CDS.2108, Bacillus_cereus_Rock3_28__.RAST.CDS.166, Bacillus_cereus_Rock3_28__.RAST.CDS.4648, Bacillus_cereus_Rock3_28__.RAST.CDS.3856, Bacillus_cereus_Rock3_28__.RAST.CDS.4554, Bacillus_cereus_Rock3_28__.RAST.CDS.3210, Bacillus_cereus_Rock3_28__.RAST.CDS.3942, Bacillus_cereus_Rock3_28__.RAST.CDS.56, Bacillus_cereus_Rock3_28__.RAST.CDS.3575, Bacillus_cereus_Rock3_28__.RAST.CDS.2782, Bacillus_cereus_Rock3_28__.RAST.CDS.5206, Bacillus_cereus_Rock3_28__.RAST.CDS.632, Bacillus_cereus_Rock3_28__.RAST.CDS.3206, Bacillus_cereus_Rock3_28__.RAST.CDS.3456, Bacillus_cereus_Rock3_28__.RAST.CDS.3204